OGA
Organism: Homo sapiens
Modification: phosphorylation
Evidence: text mining, prediction, high-throughput screens or automatic expansion of pathway diagrams; not curated as such by hand; the effect may be indirect
Protein name: Protein O-GlcNAcase

Proteins and sites reported downstream:
1. AKT1: Ser473 [REACH; PMID 25250015]
2. MDM2: Ser166 [REACH; PMID 24918087]